Organism: Cucumis sativus L.
Source: MapMan bin assignment (PLAZA 5.0)

Genes assigned to this bin (11):
CsaV3_1G040060, CsaV3_2G001650, CsaV3_2G025800, CsaV3_3G032140, CsaV3_3G039280, CsaV3_4G004250, CsaV3_4G035420, CsaV3_5G010210, CsaV3_6G016180, CsaV3_7G005830, CsaV3_UNG046340

MapMan bin: RNA processing > mRNA sequestration > mRNA-binding regulatory factor (TZF)
Identifier: 16.8.2
Parent bin: RNA processing > mRNA sequestration
